# ESPL1
Organism: Homo sapiens
Evidence: text mining, prediction, high-throughput screens or automatic expansion of pathway diagrams; not curated as such by hand
Identifier: Q14674
Protein name: Separin

Text-mined or predicted regulation:
CAMK2G (Calcium/calmodulin-dependent protein kinase type II subunit gamma) acts on ESPL1 [Sparser; PMID 11747808]
E2F4 (Transcription factor E2F4) regulates transcription of ESPL1 [HTRIdb, ReMap, DoRothEA confidence D; PMID 17531812]
Transcription factors without a cited paper, each regulates transcription of ESPL1: CEBPA, CTCF, EGR1, ETS1, FOS, HNF4A, STAT1, TFAP2C [PAZAR, DoRothEA confidence D]; RELB [ReMap, DoRothEA confidence D]
Phosphorylation at Ser330 by MAPK1 [PhosphoNetworks]
Phosphorylation at Ser1126 by CCNB1 [REACH, Sparser; PMID 25921067]; CAMK2G [Sparser; PMID 11747808]
Phosphorylation at Thr1346 by MAPK1 [PhosphoNetworks]
Phosphorylation at Ser1545 by MAPK1 [PhosphoNetworks]